Polycomb repressive complex - Balaenoptera musculus (blue whale)
KEGG pathway bmus03083
Organism: Balaenoptera musculus (blue whale) (Eukaryotes > Animals > Mammals > Artiodactyla)
Genes are placed on KEGG's reference pathway by orthology. The organism may not use every step.
Class: Genetic Information Processing > Chromosome

## Genes
- 118881395: S-phase kinase-associated protein 1-like [K03094]
- SKP1 (118892103): S-phase kinase-associated protein 1 [K03094]
- 118899610: S-phase kinase-associated protein 1-like [K03094]
- CSNK2B (118903298): casein kinase II subunit beta [K03115]
- 118884875: Max protein [K04453]
- MAX (118890293): Max protein [K04453]
- CREBBP (118880655): LOW QUALITY PROTEIN: CREB-binding protein [K04498; EC 2.3.1.48]
- EP300 (118901698): histone acetyltransferase p300 isoform X1 [K04498; EC 2.3.1.48]
- TFDP1 (118884142): transcription factor Dp-1 [K04683]
- HDAC1 (118882367): histone deacetylase 1 isoform X1 [K06067; EC 3.5.1.98]
- HDAC2 (118905354): histone deacetylase 2 isoform X1 [K06067; EC 3.5.1.98]
- 118879899: ubiquitin-conjugating enzyme E2 D3-like [K06689; EC 2.3.2.23]
- UBE2D1 (118882587): ubiquitin-conjugating enzyme E2 D1 isoform X1 [K06689; EC 2.3.2.23]
- 118883223: ubiquitin-conjugating enzyme E2 D3-like [K06689; EC 2.3.2.23]
- UBE2D2 (118892211): ubiquitin-conjugating enzyme E2 D2 isoform X1 [K06689; EC 2.3.2.23]
- UBE2D3 (118895998): ubiquitin-conjugating enzyme E2 D3 isoform X1 [K06689; EC 2.3.2.23]
- 118905479: ubiquitin-conjugating enzyme E2 D3-like [K06689; EC 2.3.2.23]
- BAP1 (118903440): ubiquitin carboxyl-terminal hydrolase BAP1 isoform X1 [K08588; EC 3.4.19.12]
- YY1 (118889618): transcription factor YY [K09201]
- E2F6 (118906008): transcription factor E2F6 [K09390]
- FOXK1 (118881297): forkhead box protein K [K09404]
- FOXK2 (118886474): forkhead box protein K [K09404]
- OGT (118888245): UDP-N-acetylglucosamine--peptide N-acetylglucosaminyltransferase 110 kDa subunit isoform X1 [K09667; EC 2.4.1.255]
- 118891870: UDP-N-acetylglucosamine--peptide N-acetylglucosaminyltransferase 110 kDa subunit-like [K09667; EC 2.4.1.255]
- KDM2A (118898821): lysine-specific demethylase 2A isoform X1 [K10276; EC 1.14.11.27]
- KDM2B (118906887): lysine-specific demethylase 2B isoform X1 [K10276; EC 1.14.11.27]
- RNF2 (118881818): E3 ubiquitin-protein ligase RING2 isoform X1 [K10695; EC 2.3.2.27]
- 118889996: LOW QUALITY PROTEIN: E3 ubiquitin-protein ligase RING1-like [K10695; EC 2.3.2.27]
- RING1 (118904394): E3 ubiquitin-protein ligase RING1 [K10695; EC 2.3.2.27]
- 118888415: histone-binding protein RBBP4 [K10752]
- RBBP4 (118890299): histone-binding protein RBBP4 [K10752]
- EZH2 (118900748): histone-lysine N-methyltransferase EZH2 isoform X1 [K11430; EC 2.1.1.356]
- CBX4 (118887085): E3 SUMO-protein ligase CBX4 [K11452; EC 2.3.2.-]
- CBX8 (118887086): chromobox protein 8 [K11455]
- PHC1 (118901494): polyhomeotic-like protein 1 [K11456]
- PHC2 (118890628): polyhomeotic-like protein 2 [K11457]
- PHC3 (118894742): polyhomeotic-like protein 3 [K11458]
- BMI1 (118890446): polycomb complex protein BMI-1 [K11459]
- PCGF2 (118887275): polycomb group RING finger protein 2 isoform X1 [K11460]
- SCMH1 (118901614): polycomb protein SCMH1 [K11461]
- EED (118899793): polycomb protein EED [K11462]
- SUZ12 (118886351): polycomb protein SUZ12 [K11463]
- SCML1 (118888420): sex comb on midleg-like protein 1 [K11464]
- SCML2 (118889000): sex comb on midleg-like protein 2 [K11465]
- PHF1 (118903906): PHD finger protein 1 [K11467]
- YAF2 (118902543): YY1-associated factor 2 [K11468]
- RYBP (118903072): RING1 and YY1-binding protein [K11469]
- PCGF6 (118882597): polycomb group RING finger protein 6 isoform X1 [K11470]
- ASXL3 (118879990): additional sex combs-like protein [K11471]
- ASXL1 (118880747): additional sex combs-like protein [K11471]
- ASXL2 (118905817): additional sex combs-like protein [K11471]
- JARID2 (118903413): LOW QUALITY PROTEIN: protein Jumonji [K11478]
- AURKB (118886119): aurora kinase B isoform X1 [K11479; EC 2.7.11.1]
- 118890137: LOW QUALITY PROTEIN: aurora kinase B-like [K11479; EC 2.7.11.1]
- MTF2 (118899210): metal regulatory transcription factor 2 [K11485]
- PHF19 (118896972): PHD finger protein 19 [K11486]
- PCGF1 (118905871): polycomb group RING finger protein 1 [K11487]
- PCGF3 (118895604): polycomb group RING finger protein 3 isoform X1 [K11488]
- PCGF5 (118882496): LOW QUALITY PROTEIN: polycomb group RING finger protein 5 [K11489]
- 118890956: LOW QUALITY PROTEIN: polycomb group RING finger protein 5-like [K11489]
- RBBP7 (118888817): histone-binding protein RBBP7 [K11659]
- DCAF7 (118886241): DDB1- and CUL4-associated factor 7 [K11805]
- USP7 (118881035): ubiquitin carboxyl-terminal hydrolase 7 [K11838; EC 3.4.19.12]
- USP16 (118894827): ubiquitin carboxyl-terminal hydrolase 16 isoform X1 [K11844; EC 3.4.19.12]
- USP45 (118905215): ubiquitin carboxyl-terminal hydrolase 45 isoform X1 [K11844; EC 3.4.19.12]
- TEX10 (118896604): pre-rRNA-processing protein IPI1 [K14827]
- WDR5B (118894334): COMPASS component SWD3 [K14963]
- WDR5 (118897214): COMPASS component SWD3 [K14963]
- HCFC1 (118888453): host cell factor 1 [K14966]
- EZH1 (118886863): histone-lysine N-methyltransferase EZH1 isoform X1 [K17451; EC 2.1.1.356]
- AEBP2 (118902071): zinc finger protein AEBP2 [K17452]
- AUTS2 (118880530): autism susceptibility gene 2 protein [K23214]
- BCOR (118888580): bcl-6 corepressor [K23215]
- 118889464: bcl-6 corepressor [K23215]
- MBD5 (118897885): methyl-CpG-binding domain protein 5 [K23219]
- MGA (118891305): MAX gene-associated protein [K23399]
- BCORL1 (118889123): BCL-6 corepressor-like protein 1 isoform X1 [K26199]
- FBRS (118881311): fibrosin-1 [K26253]
- FBRSL1 (118906880): fibrosin-1-like protein [K26254]
- EPOP (118886083): elongin BC and Polycomb repressive complex 2-associated protein [K26259]
- LCOR (118882386): ligand-dependent corepressor [K26260]
- SFMBT2 (118890873): scm-like with four MBT domains protein [K26269]
- SFMBT1 (118903773): scm-like with four MBT domains protein [K26269]
- MBD6 (118901611): methyl-CpG-binding domain protein 6 [K26585]
